Organism: Rathayibacter caricis DSM 15933. Proteins placed by automatic annotation (unreviewed entries).

Sub-pathway: GMP from XMP (L-Gln route)
Step 1 of 1: GMP synthase (glutamine-hydrolyzing) (EC 6.3.5.2). Genes: guaA (C1I63_09730, A0A2T4UUC1)
  XMP + L-glutamine + ATP + H2O = GMP + L-glutamate + AMP + diphosphate + 2 H(+) [RHEA:11680]

Pathway: GMP biosynthesis (purine metabolism) in Rathayibacter caricis DSM 15933.
